Organism: Homo sapiens
Evidence: text mining, prediction, high-throughput screens or automatic expansion of pathway diagrams; not curated as such by hand

Text-mined or predicted regulation:
- Transcription factors without a cited paper, each regulates transcription of [this gene product]: SUZ12, TCF12 [ENCODE]

Target: hsa-miR-10a-3p
Identifier: MIMAT0004555